Alternate Carbon Metabolism in Shewanella sediminis HAW EB3
Subsystem of EMBL GEMs Shewanella sediminis HAW EB3, a genome-scale metabolic model of Shewanella sediminis HAW EB3. It holds 81 reactions and 76 genes.
The model file names no subsystems; reactions are grouped by the subsystem or pathway that their identifiers have in BiGG, VMH, KEGG or MetaCyc, so a group may be only a fragment of its pathway.

reaction | equation | compartment | EC | gene rule | PMID
A5PISO: Arabinose-5-phosphate isomerase | D-Ribulose 5-phosphate <=> D-Arabinose 5-phosphate | cytosol | 5.3.1.13 | WP_012141079.1 | -
ACM6PH: N-acetylmuramate 6-phosphate hydrolase | N-acetylmuramate 6-phosphate + H2O => N-Acetyl-D-glucosamine 6-phosphate + D-Lactate | cytosol | 4.2.1.126 | - | -
AGDC: N-acetylglucosamine-6-phosphate deacetylase | N-Acetyl-D-glucosamine 6-phosphate + H2O => Acetate + D-Glucosamine 6-phosphate | cytosol | 3.5.1.25 | WP_012141560.1 | -
G6PDA: Glucosamine-6-phosphate deaminase | D-Glucosamine 6-phosphate + H2O => D-Fructose 6-phosphate + Ammonium | cytosol | 3.5.99.6 | WP_012141191.1 | -
MAN6PI: Mannose-6-phosphate isomerase | D-Mannose 6-phosphate <=> D-Fructose 6-phosphate | cytosol | 5.3.1.8 | WP_012143436.1 | -
AMANAPEr: N-acetylmannosamine 6-phosphate epimerase | N-Acetyl-D-mannosamine 6-phosphate <=> N-Acetyl-D-glucosamine 6-phosphate | cytosol | 5.1.3.9 | - | -
ACNML: N-Acetylneuraminate lyase | N-Acetylneuraminate => N-Acetyl-D-mannosamine + Pyruvate | cytosol | 4.1.3.3 | - | -
AMANK: N-acetyl-D-mannosamine kinase | N-Acetyl-D-mannosamine + ATP => N-Acetyl-D-mannosamine 6-phosphate + ADP + H+ | cytosol | 2.7.1.60 | - | -
MCITL2: Methylisocitrate lyase | Methylisocitrate <=> Pyruvate + Succinate | cytosol | 4.1.3.30 | WP_012142455.1 | -
ADNUC: Adenosine hydrolase | Adenosine + H2O => Adenine + D-Ribose | cytosol | 3.2.2.8 | WP_012141469.1 | -
RBK: Ribokinase | ATP + D-Ribose => ADP + H+ + Alpha-D-Ribose 5-phosphate | cytosol | 2.7.1.15 | WP_012141395.1 or WP_012141471.1 or WP_041421572.1 | -
PPM: Phosphopentomutase | Alpha-D-Ribose 1-phosphate <=> Alpha-D-Ribose 5-phosphate | cytosol | 5.4.2, 5.4.2.2, 5.4.2.7 | WP_012141864.1 or WP_012143710.1 | -
ALCD1: Alcohol dehydrogenase (methanol) | Methanol + NAD+ <=> Formaldehyde + H+ + NADH | cytosol | 1.1.1.244 | WP_012142767.1 | -
ALCD19: Alcohol dehydrogenase (glycerol) | D-Glyceraldehyde + H+ + NADH <=> Glycerol + NAD+ | cytosol | 1.1.1.72 | WP_012144560.1 or WP_012144564.1 | -
GLYK: Glycerol kinase | ATP + Glycerol => ADP + Glycerol 3-phosphate + H+ | cytosol | 2.7.1.30 | WP_012140749.1 | -
G3PD2: Glycerol-3-phosphate dehydrogenase (NADP) | Glycerol 3-phosphate + NADP+ <=> Dihydroxyacetone phosphate + H+ + NADPH | cytosol | 1.1.1.94 | WP_012144796.1 | -
ALKP: Alkaline phosphatase | Dihydroxyacetone phosphate + H2O => Dihydroxyacetone + Phosphate | cytosol | 3.1.3.2 | WP_012141445.1 or WP_012141596.1 or WP_012144308.1 or WP_041421567.1 | -
ALCD4: Alcohol dehydrogenase (butanol) | NAD+ + Butanol <=> Butanal + H+ + NADH | cytosol | 1.1.1, 1.1.1.- | WP_012142767.1 or WP_012144564.1 | -
ALDD19xr: Aldehyde dehydrogenase (phenylacetaldehyde, NAD) | H2O + NAD+ + Phenylacetaldehyde <=> 2 H+ + NADH + Phenylacetic acid | cytosol | 1.2.1.5 | - | -
PACCOAL: Phenylacetate-CoA ligase | ATP + CoA + Phenylacetic acid => AMP + Phenylacetyl-CoA + Diphosphate | cytosol | 6.2.1.30 | WP_012143465.1 | -
PACCOAE: Ring 1,2-phenylacetyl-CoA epoxidase (NADPH) | H+ + NADPH + O2 + Phenylacetyl-CoA => H2O + NADP+ + Ring 1,2-epoxyphenylacetyl-CoA | cytosol | - | - | -
REPHACCOAI: Ring 1,2-epoxyphenylacetyl-CoA isomerase (oxepin-CoA forming) | Ring 1,2-epoxyphenylacetyl-CoA <=> 2-oxepin-2(3H)-ylideneacetyl-CoA | cytosol | - | WP_012141117.1 | -
OXCOAHDH: Oxepin-CoA hydrolase/ 3-oxo-5,6-dehydrosuberyl-CoA semialdehyde dehydrogenase (NADP+) | 2-oxepin-2(3H)-ylideneacetyl-CoA + 2 H2O + NADP+ => 3-oxo-5,6-dehydrosuberyl-CoA + 2 H+ + NADPH | cytosol | - | - | -
OXDHCOAT: 3-oxo-5,6-dehydrosuberyl-CoA thiolase | 3-oxo-5,6-dehydrosuberyl-CoA + CoA => 2,3-dehydroadipyl-CoA + Acetyl-CoA | cytosol | 2.3.1.223 | WP_012141117.1 and WP_012144041.1 | -
DHACOAH: 2,3-dehydroadipyl-CoA hydratase | 2,3-dehydroadipyl-CoA + H2O <=> (3S)-3-Hydroxyadipyl-CoA | cytosol | 4.2.1.17 | WP_012004162.1 or WP_012141823.1 or WP_012141976.1 | -
HADPCOADH3: 3-hydroxyadipyl-CoA dehydrogenase (NAD+) | (3S)-3-Hydroxyadipyl-CoA + NAD+ <=> H+ + NADH + 3-Oxoadipyl-CoA | cytosol | 1.1.1.35 | - | -
BUTCT: Acetyl-CoA:butyrate-CoA transferase | Acetyl-CoA + Butyrate (n-C4:0) => Acetate + Butanoyl-CoA | cytosol | 2.8.3.8 | WP_012141799.1 and WP_012144044.1 | -
FAO4: Fatty acid oxidation (Butanoyl-CoA ) | Butanoyl-CoA + FAD + H2O + NAD+ => Acetoacetyl-CoA + FADH2 + H+ + NADH | cytosol | - | WP_012004162.1 and WP_012142343.1 | -
HXCT: Acetyl-CoA:hexanoate-CoA transferase | Acetyl-CoA + Hexanoate (n-C6:0) => Acetate + Hexanoyl-CoA (n-C6:0CoA) | cytosol | 2.8.3.8 | WP_012141799.1 and WP_012144044.1 | -
ALDD3y: Aldehyde dehydrogenase (propanal, NADP) | H2O + NADP+ + Propanal => 2 H+ + NADPH + Propionate (n-C3:0) | cytosol | - | WP_012004408.1 | -
ACCOAL: Acetate-CoA ligase (ADP-forming) | ATP + CoA + Propionate (n-C3:0) => ADP + Phosphate + Propanoyl-CoA | cytosol | 6.2.1.13 | WP_012142210.1 | -
MCITS: 2-methylcitrate synthase | H2O + Oxaloacetate + Propanoyl-CoA => 2-Methylcitrate + CoA + H+ | cytosol | 2.3.3.5 | WP_012142456.1 | -
MCITD: 2-methylcitrate dehydratase | 2-Methylcitrate => Cis-2-Methylaconitate + H2O | cytosol | 4.2.1.79 | - | -
MICITDr: 2-methylisocitrate dehydratase | Cis-2-Methylaconitate + H2O <=> Methylisocitrate | cytosol | 4.2.1.99 | WP_012140788.1 or WP_012142457.1 | -
PTA2: Phosphate acetyltransferase | Phosphate + Propanoyl-CoA => CoA + Propanoyl phosphate | cytosol | 2.3.1.8 | WP_012142051.1 | -
PPAKr: Propionate kinase | ADP + Propanoyl phosphate <=> ATP + Propionate (n-C3:0) | cytosol | 2.7.2.15 | - | -
ARABDI: L-fucose isomerase | D Arabinose <=> D-Ribulose | cytosol | 5.3.1.3 | WP_012141646.1 | -
CDGUNPD: 3,5-cyclic-nucleotide phosphodiesterase | H2O + Cyclic diguanosine monophosphate => H+ + 5-Phosphoguanylyl(3->5)guanosine | cytosol | - | WP_012140784.1 or WP_012141246.1 or WP_012141809.1 or WP_012142027.1 or WP_012142601.1 or WP_012143201.1 or WP_012143249.1 or WP_012143603.1 or WP_012143678.1 or WP_012143719.1 or WP_012144249.1 | -
CYTDH: Cytidine hydrolase | Cytidine + H2O => Cytosine + D-Ribose | cytosol | 3.2.2.8 | WP_012141396.1 or WP_012141469.1 | -
DC6PH: Diacetylchitobiose-6-phosphate hydrolase | Diacetylchitobiose-6-phosphate + H2O => N-Acetyl-D-glucosamine + N-Acetyl-D-glucosamine 6-phosphate | cytosol | - | - | -
DHEDAA: 2,4-dihydroxyhept-2-ene-1,7-dioic acid aldolase | 2,4-Dihydroxyhept-2-enedioate => Pyruvate + Succinic semialdehyde | cytosol | 4.1.2.52 | - | -
DRBK: Deoxyribokinase | ATP + Deoxyribose => 2-Deoxy-D-ribose 5-phosphate + ADP + H+ | cytosol | 2.7.1.15 | WP_012141471.1 | -
DRPA: Deoxyribose-phosphate aldolase | 2-Deoxy-D-ribose 5-phosphate => Acetaldehyde + Glyceraldehyde 3-phosphate | cytosol | 4.1.2.4 | WP_012143712.1 | -
ALDD2x: Aldehyde dehydrogenase (acetaldehyde, NAD) | Acetaldehyde + H2O + NAD+ => Acetate + 2 H+ + NADH | cytosol | 1.2.1.5 | WP_012004408.1 or WP_012142107.1 | -
ALDD2y: Aldehyde dehydrogenase (acetaldehyde, NADP) | Acetaldehyde + H2O + NADP+ => Acetate + 2 H+ + NADPH | cytosol | 1.2.1.5 | WP_012004408.1 | -
PPM2: Phosphopentomutase 2 (deoxyribose) | 2-Deoxy-D-ribose 1-phosphate <=> 2-Deoxy-D-ribose 5-phosphate | cytosol | 5.4.2.7 | WP_012143710.1 | -
DTARTD: D(-)-tartrate dehydratase | D-tartrate => H2O + Oxaloacetate | cytosol | 4.2.1.81 | - | -
G2PP: Glycerol-2-phosphate phosphatase | Glycerol 2-phosphate + H2O => Glycerol + Phosphate | cytosol | 3.1.3.19 | WP_012143212.1 | -
GALM2pp: Aldose-1-epimerase | Beta D-Galactose => D-Galactose | periplasm | 5.1.3.3 | WP_012144355.1 or WP_012144414.1 | -
GNK: Gluconokinase | ATP + D-Gluconate => 6-Phospho-D-gluconate + ADP + H+ | cytosol | 2.7.1.12 | - | -
HPYRRx: Hydroxypyruvate reductase (NADH) | H+ + Hydroxypyruvate + NADH => (R)-Glycerate + NAD+ | cytosol | 1.1.1.81 | WP_012141130.1 or WP_012141319.1 | -
TRSARr: Tartronate semialdehyde reductase | 2-Hydroxy-3-oxopropanoate + H+ + NADH <=> (R)-Glycerate + NAD+ | cytosol | 1.1.1.60 | WP_012142958.1 | -
HPYRRy: Hydroxypyruvate reductase (NADPH) | H+ + Hydroxypyruvate + NADPH => (R)-Glycerate + NADP+ | cytosol | 1.1.1.81 | WP_012141130.1 | -
INOSR: Ketoinositol reductase | Myo-Inositol + NADP+ <=> H+ + NADPH + 2-Inosose | cytosol | - | WP_012143942.1 | -
LACZ: B-galactosidase | H2O + Lactose => D-Galactose + D-Glucose | cytosol | 3.2.1.23 | WP_012144352.1 | -
GALKr: Galactokinase | ATP + D-Galactose <=> ADP + Alpha-D-Galactose 1-phosphate + H+ | cytosol | 2.7.1.6 | WP_012144354.1 | -
UGLT: UDPglucose--hexose-1-phosphate uridylyltransferase | Alpha-D-Galactose 1-phosphate + UDPglucose <=> D-Glucose 1-phosphate + UDPgalactose | cytosol | 2.7.7.12 | WP_041422140.1 | -
PGMT: Phosphoglucomutase | D-Glucose 1-phosphate <=> D-Glucose 6-phosphate | cytosol | 5.4.2.5 | WP_012140787.1 or WP_012142676.1 | -
UDPG4E: UDPglucose 4-epimerase | UDPglucose <=> UDPgalactose | cytosol | 5.1.3.2 | WP_012142046.1 or WP_012143269.1 or WP_041421736.1 | -
LCADi: Lactaldehyde dehydrogenase | H2O + L-Lactaldehyde + NAD+ => 2 H+ + L-Lactate + NADH | cytosol | 1.2.1.22 | WP_012142693.1 | -
LCARS: Lacaldehyde reductase (S-propane-1,2-diol forming) | H+ + L-Lactaldehyde + NADH <=> (S)-Propane-1,2-diol + NAD+ | cytosol | 1.1.1.77 | WP_012142767.1 | -
OBTFL: 2-Oxobutanoate formate lyase | 2-Oxobutanoate + CoA => Formate + Propanoyl-CoA | cytosol | 2.3.1.54 | WP_012142055.1 or (WP_012142054.1 and WP_012142055.1) | -
PGLYCP: Phosphoglycolate phosphatase | 2-Phosphoglycolate + H2O => Glycolate + Phosphate | cytosol | 3.1.3.18 | WP_012140787.1 or WP_012142970.1 or WP_012144591.1 | -
PMANM: Phosphomannomutase | D-Mannose 1-phosphate <=> D-Mannose 6-phosphate | cytosol | 5.4.2.8 | WP_012141864.1 | -
SUCR: Sucrose hydrolyzing enzyme | H2O + Sucrose => D-Fructose + D-Glucose | cytosol | 3.2.1.48 | - | -
HEX7: Hexokinase (D-fructose:ATP) | ATP + D-Fructose => ADP + D-Fructose 6-phosphate + H+ | cytosol | 2.7.1.4 | WP_012143274.1 | -
TREHpp: Alpha,alpha-trehalase (periplasm) | H2O + Trehalose => 2 D-Glucose | periplasm | 3.2.1.28 | - | -
UACGALPpp: UDP-N-acetyl-D-galactosamine pyrophosphohydrolase (periplasm) | H2O + UDP-N-acetyl-D-galactosamine => N-Acetyl-D-galactosamine 1-phosphate + 2 H+ + UMP | periplasm | 3.6.1.45 | WP_012143007.1 | -
UACGAMPpp: UDP-N-acetyl-D-glucosamine pyrophosphohydrolase (periplasm) | H2O + UDP-N-acetyl-D-glucosamine => N-Acetyl-D-glucosamine 1-phosphate + 2 H+ + UMP | periplasm | 3.6.1.45 | WP_012143007.1 | -
UDPGALPpp: UDPgalactose pyrophosphohydrolase | H2O + UDPgalactose => Alpha-D-Galactose 1-phosphate + 2 H+ + UMP | periplasm | 3.6.1.45 | WP_012143007.1 | -
UDPGPpp: UDPglucose pyrophosphohydrolase | H2O + UDPglucose => D-Glucose 1-phosphate + 2 H+ + UMP | periplasm | 3.6.1.9 | WP_012143007.1 | -
UGLCURPpp: UDP-D-glucuronate pyrophosphohydrolase (periplasm) | H2O + UDP-D-glucuronate => D-Glucuronate 1-phosphate + 2 H+ + UMP | periplasm | - | WP_012143007.1 | -
GUR1PPpp: Glucuronate 1-phosphate phosphatase (periplasm) | D-Glucuronate 1-phosphate + H2O => D-Glucuronate + Phosphate | periplasm | - | - | -
URIH: Uridine hydrolase | H2O + Uridine => D-Ribose + Uracil | cytosol | 3.2.2.3 | WP_012141396.1 or WP_012141469.1 | -
VOR3b: 3-methyl-2-oxopentanoate dehydrogenase (ferredoxin) | (S)-3-Methyl-2-oxopentanoate + CoA + Ferredoxin (oxidized form 4:2) <=> CO2 + H+ + 2-Methylbutanoyl-CoA + Ferredoxin (reduced form 4:2) | cytosol | - | - | -
XYLI1: Xylose isomerase | D-Xylose <=> D-Xylulose | cytosol | 5.3.1.5 | - | -
XYLK: Xylulokinase | ATP + D-Xylulose => ADP + H+ + D-Xylulose 5-phosphate | cytosol | 2.7.1.17 | WP_012140945.1 | -
GGGABADr: Gamma-glutamyl-gamma aminobutyric acid dehydrogenase | Gamma-glutamyl-gamma-butyraldehyde + H2O + NADP+ <=> Gamma-glutamyl-gamma aminobutyric acid + 2 H+ + NADPH | cytosol | 1.2.1.- | - | -
GGGABAH: Gamma-glutamyl-gamma-aminobutyric acid hydrolase | Gamma-glutamyl-gamma aminobutyric acid + H2O => 4-Aminobutanoate + L-Glutamate | cytosol | 3.5.1.94 | WP_012141406.1 | -
GGPTRCS: Gamma glutamyl putrescine synthase | ATP + L-Glutamate + Putrescine => ADP + Gamma-glutamyl-putrescine + H+ + Phosphate | cytosol | 6.3.1.11 | WP_012141407.1 | -
GGPTRCO: Gamma glutamyl putrescine oxidase | Gamma-glutamyl-putrescine + H2O + O2 => Gamma-glutamyl-gamma-butyraldehyde + Hydrogen peroxide + Ammonium | cytosol | - | WP_012141412.1 | -

Genes: WP_012141079.1, WP_012142210.1, WP_012141469.1, WP_012141560.1, WP_012142767.1, WP_012144560.1, WP_012144564.1, WP_012004408.1, WP_012142107.1, WP_012141445.1, WP_012141596.1, WP_012144308.1, WP_041421567.1, WP_012141646.1, WP_012141799.1, WP_012144044.1, WP_012140784.1, WP_012141246.1, WP_012141809.1, WP_012142027.1, WP_012142601.1, WP_012143201.1, WP_012143249.1, WP_012143603.1, WP_012143678.1, WP_012143719.1, WP_012144249.1, WP_012141396.1, WP_012004162.1, WP_012141823.1, WP_012141976.1, WP_012141471.1, WP_012143712.1, WP_012142343.1, WP_012143212.1, WP_012144796.1, WP_012141191.1, WP_012144354.1, WP_012144355.1, WP_012144414.1, WP_012141406.1, WP_012141412.1, WP_012141407.1, WP_012140749.1, WP_012143274.1, WP_012141130.1, WP_012141319.1, WP_012143942.1, WP_012144352.1, WP_012142693.1, WP_012143436.1, WP_012142455.1, WP_012142456.1, WP_012140788.1, WP_012142457.1, WP_012142055.1, WP_012142054.1, WP_012141117.1, WP_012144041.1, WP_012143465.1, WP_012140787.1, WP_012142970.1, WP_012144591.1, WP_012142676.1, WP_012141864.1, WP_012143710.1, WP_012142051.1, WP_012141395.1, WP_041421572.1, WP_012142958.1, WP_012143007.1, WP_012142046.1, WP_012143269.1, WP_041421736.1, WP_041422140.1, WP_012140945.1